RNA processing > RNA 3'-end processing > mRNA polyadenylation > Cleavage Stimulatory Factor (CstF) complex > component CstF64/Rna15
Zostera marina, MapMan bin assignment (PLAZA 5.0)

Identifier: 16.3.1.3.2
Parent bin: RNA processing > RNA 3'-end processing > mRNA polyadenylation > Cleavage Stimulatory Factor (CstF) complex

Genes assigned to this bin (1):
- Zosma04g23390
